NAD biosynthesis in Roseitalea porphyridii MA7-20

Genome GCF_004331955.1 (Alphaproteobacteria); 7 of 9 orthologous groups present.

- NadB, Aspartate oxidase (COG0029; EC 1.4.3.16): E0E05_RS06280 (WP_131615945.1, 516 aa)
- NadA, Quinolinate synthase (COG0379; EC 2.5.1.72): E0E05_RS06270 (WP_131615943.1, 357 aa)
- NadC, Nicotinate-nucleotide pyrophosphorylase (COG0157; EC 2.4.2.19): E0E05_RS06290 (WP_210215769.1, 294 aa)
- PncB, Nicotinate phosphoribosyltransferase (COG1488; EC 6.3.4.21): E0E05_RS01335 (WP_131615055.1, 462 aa)
- NadD, Nicotinate mononucleotide adenylyltransferase (COG1057; EC 2.7.7.18): E0E05_RS16485 (WP_244597824.1, 218 aa)
- NadE, NAD+ synthase (COG0171; EC 6.3.1.5): E0E05_RS10750 (WP_131616706.1, 557 aa)
- PncC, Nicotinamide mononucleotide deamidase (COG1546; EC 3.5.1.42): E0E05_RS08910 (WP_131616386.1, 178 aa)
Not found in this genome: NadR (COG1056), NadR3 (COG3172)
